IMP biosynthesis via salvage pathway in Martinezella lusitana

Class: Purine metabolism. Proteins placed by automatic annotation (unreviewed entries).

Sub-pathway: IMP from hypoxanthine
Step 1 of 1: hypoxanthine phosphoribosyltransferase (EC 2.4.2.8). Genes: GA0061101_102546 (A0A1C3UKE2), GGD46_005725 (A0A7X0IWD3)
  IMP + diphosphate = hypoxanthine + 5-phospho-alpha-D-ribose 1-diphosphate [RHEA:17973]
  GMP + diphosphate = guanine + 5-phospho-alpha-D-ribose 1-diphosphate [RHEA:25424]
Step 1 of 1: hypoxanthine phosphoribosyltransferase (EC 2.4.2.8). Genes: hpt (GR212_12840, A0A6L9U4X3)
  GMP + diphosphate = guanine + 5-phospho-alpha-D-ribose 1-diphosphate [RHEA:25424]
  IMP + diphosphate = hypoxanthine + 5-phospho-alpha-D-ribose 1-diphosphate [RHEA:17973]
